Organism: Capsella grandiflora
Source: PlantRegMap
Method: promoter scan with the factor's binding motif, no further support

Genes with the motif in their promoter (445):
Cagra.0005s0010, Cagra.0005s0011, Cagra.0007s0067, Cagra.0007s0084, Cagra.0026s0050, Cagra.0050s0001, Cagra.0050s0096, Cagra.0050s0097, Cagra.0050s0137, Cagra.0050s0139, Cagra.0084s0004, Cagra.0084s0005, Cagra.0090s0019, Cagra.0090s0020, Cagra.0104s0007, Cagra.0114s0002, Cagra.0114s0067, Cagra.0133s0004, Cagra.0133s0019, Cagra.0133s0033, Cagra.0133s0036, Cagra.0133s0090, Cagra.0134s0013, Cagra.0147s0034, Cagra.0147s0037,
Cagra.0149s0013, Cagra.0154s0006, Cagra.0154s0037, Cagra.0173s0003, Cagra.0216s0012, Cagra.0216s0024, Cagra.0216s0029, Cagra.0218s0002, Cagra.0233s0002, Cagra.0239s0032, Cagra.0248s0059, Cagra.0248s0072, Cagra.0248s0073, Cagra.0255s0016, Cagra.0301s0076, Cagra.0342s0022, Cagra.0342s0023, Cagra.0352s0037, Cagra.0380s0007, Cagra.0380s0008, Cagra.0381s0006, Cagra.0402s0013, Cagra.0402s0057, Cagra.0402s0058, Cagra.0430s0019,
Cagra.0430s0056, Cagra.0434s0014, Cagra.0434s0022, Cagra.0445s0004, Cagra.0445s0005, Cagra.0445s0006, Cagra.0447s0005, Cagra.0450s0026, Cagra.0483s0002, Cagra.0483s0003, Cagra.0483s0031, Cagra.0483s0073, Cagra.0534s0047, Cagra.0537s0013, Cagra.0551s0001, Cagra.0551s0017, Cagra.0551s0033, Cagra.0558s0003, Cagra.0562s0035, Cagra.0567s0024, Cagra.0568s0024, Cagra.0568s0146, Cagra.0568s0150, Cagra.0568s0200, Cagra.0568s0227,
Cagra.0570s0014, Cagra.0578s0021, Cagra.0578s0022, Cagra.0578s0027, Cagra.0609s0001, Cagra.0612s0040, Cagra.0612s0041, Cagra.0628s0005, Cagra.0650s0002, Cagra.0664s0004, Cagra.0664s0032, Cagra.0664s0054, Cagra.0684s0044, Cagra.0690s0010, Cagra.0690s0032, Cagra.0690s0057, Cagra.0753s0030, Cagra.0805s0018, Cagra.0805s0020, Cagra.0824s0029, Cagra.0824s0055, Cagra.0834s0050, Cagra.0844s0016, Cagra.0846s0027, Cagra.0878s0011,
Cagra.0884s0013, Cagra.0888s0012, Cagra.0891s0071, Cagra.0891s0072, Cagra.0891s0083, Cagra.0897s0012, Cagra.0897s0015, Cagra.0897s0074, Cagra.0897s0093, Cagra.0897s0094, Cagra.0909s0016, Cagra.0917s0080, Cagra.0925s0016, Cagra.0926s0056, Cagra.0926s0065, Cagra.0926s0075, Cagra.0926s0076, Cagra.0926s0078, Cagra.0926s0088, Cagra.0959s0002, Cagra.0998s0010, Cagra.10000s0004, Cagra.1004s0003, Cagra.1013s0060, Cagra.1013s0061,
Cagra.1013s0067, Cagra.10221s0010, Cagra.1033s0008, Cagra.1033s0010, Cagra.10427s0007, Cagra.1043s0012, Cagra.1043s0013, Cagra.1043s0027, Cagra.1043s0028, Cagra.10514s0001, Cagra.10514s0002, Cagra.1062s0009, Cagra.1062s0020, Cagra.1062s0021, Cagra.10702s0004, Cagra.10726s0012, Cagra.1080s0008, Cagra.1080s0018, Cagra.10834s0001, Cagra.1085s0052, Cagra.1125s0005, Cagra.1125s0011, Cagra.11446s0001, Cagra.1154s0001, Cagra.1157s0006,
Cagra.1164s0002, Cagra.11657s0002, Cagra.1189s0012, Cagra.1194s0004, Cagra.1194s0023, Cagra.1194s0049, Cagra.1194s0057, Cagra.1195s0017, Cagra.12076s0007, Cagra.1225s0104, Cagra.1226s0006, Cagra.1226s0045, Cagra.12385s0011, Cagra.12428s0011, Cagra.12450s0003, Cagra.1246s0002, Cagra.1261s0022, Cagra.1262s0003, Cagra.12778s0001, Cagra.12832s0001, Cagra.12977s0001, Cagra.1317s0055, Cagra.1317s0076, Cagra.13191s0001, Cagra.13209s0001,
Cagra.13238s0001, Cagra.1329s0007, Cagra.1336s0023, Cagra.13424s0007, Cagra.1364s0001, Cagra.1365s0053, Cagra.1372s0026, Cagra.1383s0051, Cagra.1390s0023, Cagra.1390s0024, Cagra.1398s0034, Cagra.1399s0003, Cagra.1399s0004, Cagra.14149s0001, Cagra.1443s0014, Cagra.14711s0002, Cagra.14988s0001, Cagra.15036s0008, Cagra.15036s0022, Cagra.1504s0061, Cagra.1508s0026, Cagra.1508s0027, Cagra.1508s0133, Cagra.1561s0006, Cagra.1561s0007,
Cagra.1561s0024, Cagra.1561s0025, Cagra.1561s0037, Cagra.1561s0038, Cagra.1562s0030, Cagra.15722s0001, Cagra.15722s0002, Cagra.1595s0036, Cagra.1595s0037, Cagra.1618s0008, Cagra.1629s0066, Cagra.1632s0008, Cagra.1642s0018, Cagra.1642s0047, Cagra.1642s0079, Cagra.1642s0092, Cagra.1655s0027, Cagra.1664s0004, Cagra.1670s0030, Cagra.1671s0050, Cagra.1671s0055, Cagra.1671s0181, Cagra.1671s0281, Cagra.1671s0330, Cagra.16741s0002,
Cagra.16741s0003, Cagra.1704s0001, Cagra.1725s0018, Cagra.1725s0019, Cagra.1725s0037, Cagra.1725s0045, Cagra.1725s0076, Cagra.1725s0094, Cagra.1725s0112, Cagra.1734s0001, Cagra.1742s0011, Cagra.1772s0022, Cagra.17947s0001, Cagra.18107s0001, Cagra.18315s0002, Cagra.18353s0002, Cagra.1838s0015, Cagra.18423s0001, Cagra.1850s0035, Cagra.1914s0013, Cagra.1961s0037, Cagra.1961s0038, Cagra.1968s0093, Cagra.1968s0147, Cagra.1981s0004,
Cagra.19862s0001, Cagra.19899s0002, Cagra.1995s0013, Cagra.20846s0001, Cagra.2098s0061, Cagra.2098s0065, Cagra.2117s0003, Cagra.2117s0053, Cagra.21284s0001, Cagra.21528s0001, Cagra.21548s0003, Cagra.21548s0004, Cagra.21579s0001, Cagra.2179s0003, Cagra.2207s0002, Cagra.22296s0001, Cagra.2231s0027, Cagra.2238s0012, Cagra.2238s0041, Cagra.2238s0100, Cagra.2240s0019, Cagra.2240s0021, Cagra.2240s0022, Cagra.2248s0026, Cagra.2252s0005,
Cagra.22718s0003, Cagra.2281s0021, Cagra.2327s0001, Cagra.2329s0005, Cagra.23502s0004, Cagra.23502s0005, Cagra.2350s0001, Cagra.2356s0001, Cagra.2369s0002, Cagra.2381s0007, Cagra.2400s0001, Cagra.2420s0016, Cagra.2438s0032, Cagra.2460s0007, Cagra.2460s0016, Cagra.2460s0042, Cagra.2471s0014, Cagra.25009s0002, Cagra.2515s0022, Cagra.2515s0054, Cagra.2519s0009, Cagra.2519s0015, Cagra.25274s0001, Cagra.2552s0023, Cagra.2552s0024,
Cagra.2622s0045, Cagra.2625s0016, Cagra.2625s0027, Cagra.2637s0016, Cagra.2795s0001, Cagra.2826s0010, Cagra.28753s0001, Cagra.2897s0007, Cagra.29035s0001, Cagra.2935s0005, Cagra.2954s0005, Cagra.2961s0005, Cagra.2961s0006, Cagra.2961s0044, Cagra.2961s0045, Cagra.2961s0048, Cagra.29644s0001, Cagra.2991s0037, Cagra.30350s0001, Cagra.3055s0014, Cagra.3262s0003, Cagra.3356s0010, Cagra.3356s0032, Cagra.3356s0041, Cagra.3356s0049,
Cagra.3356s0067, Cagra.3356s0068, Cagra.3373s0043, Cagra.3373s0044, Cagra.3395s0006, Cagra.3434s0007, Cagra.3467s0033, Cagra.3489s0001, Cagra.3501s0007, Cagra.3501s0044, Cagra.3501s0092, Cagra.3501s0134, Cagra.3517s0038, Cagra.3527s0015, Cagra.3527s0032, Cagra.3631s0005, Cagra.3651s0002, Cagra.3706s0019, Cagra.3782s0019, Cagra.3807s0045, Cagra.3839s0012, Cagra.3883s0002, Cagra.3957s0013, Cagra.3960s0005, Cagra.4003s0001,
Cagra.4003s0023, Cagra.4006s0003, Cagra.4006s0012, Cagra.4006s0013, Cagra.4006s0015, Cagra.4006s0019, Cagra.4006s0038, Cagra.4006s0039, Cagra.4082s0022, Cagra.4082s0031, Cagra.4091s0016, Cagra.4138s0013, Cagra.4205s0011, Cagra.4214s0003, Cagra.4214s0004, Cagra.4326s0006, Cagra.4326s0007, Cagra.4328s0001, Cagra.4331s0001, Cagra.4348s0004, Cagra.4354s0027, Cagra.4395s0035, Cagra.4395s0101, Cagra.4395s0133, Cagra.4395s0137,
Cagra.4395s0193, Cagra.4395s0194, Cagra.4396s0040, Cagra.4396s0041, Cagra.4396s0050, Cagra.4396s0077, Cagra.4399s0023, Cagra.4542s0001, Cagra.4553s0014, Cagra.4622s0005, Cagra.4694s0004, Cagra.4694s0005, Cagra.4727s0001, Cagra.4808s0001, Cagra.4849s0012, Cagra.4909s0003, Cagra.4909s0017, Cagra.4909s0051, Cagra.4923s0006, Cagra.4923s0007, Cagra.4978s0002, Cagra.5017s0001, Cagra.5118s0006, Cagra.5249s0001, Cagra.5249s0003,
Cagra.5249s0004, Cagra.5341s0005, Cagra.5414s0028, Cagra.5458s0002, Cagra.5494s0018, Cagra.5494s0019, Cagra.5497s0015, Cagra.5641s0051, Cagra.5641s0052, Cagra.5647s0058, Cagra.5742s0011, Cagra.5954s0018, Cagra.5954s0019, Cagra.6066s0001, Cagra.6119s0002, Cagra.6160s0010, Cagra.6254s0011, Cagra.6399s0001, Cagra.6594s0018, Cagra.6622s0014, Cagra.6624s0011, Cagra.6651s0001, Cagra.6757s0006, Cagra.6767s0002, Cagra.6777s0018,
Cagra.6845s0009, Cagra.7245s0001, Cagra.7354s0011, Cagra.7354s0012, Cagra.7393s0005, Cagra.7786s0002, Cagra.8005s0018, Cagra.8333s0002, Cagra.8632s0016, Cagra.8632s0017, Cagra.8641s0002, Cagra.8649s0003, Cagra.8707s0002, Cagra.8807s0002, Cagra.8942s0003, Cagra.9128s0004, Cagra.9162s0002, Cagra.9217s0002, Cagra.9757s0004, Cagra.9954s0002

Regulon: Cagra.0338s0008 targets
